One subsystem of EMBL GEMs Brevibacillus thermoruber 423, a genome-scale metabolic model of Brevibacillus thermoruber 423: 32 reactions and 17 genes.
The model file names no subsystems; reactions are grouped by the subsystem or pathway that their identifiers have in BiGG, VMH, KEGG or MetaCyc, so a group may be only a fragment of its pathway.

1. Arsenate reductase, EC 1.20.4.1
   Arsenate + 2 Reduced glutathione -> Arsenite + Oxidized glutathione + H2O  (cytosol)
   Genes: WP_029098320.1

2. Calcium (Ca+2) transport out via proton antiport (periplasm)
   Calcium [cytosol] + H+ [periplasm] -> H+ [cytosol] + Calcium [periplasm]
   Genes: WP_029099409.1

3. Chloride transport out via proton antiport (2:1) (periplasm)
   H+ [cytosol] + 2 Chloride [periplasm] -> 2 Chloride [cytosol] + H+ [periplasm]

4. Cuprous Oxidase (Cu+1), EC 1.16.3
   4 Cu+ + 4 H+ + O2 -> 4 Cu2+ + 2 H2O  (periplasm)
   Genes: WP_081656547.1

5. Copper transport in via permease (no H+)
   Cu2+ [periplasm] -> Cu2+ [cytosol]
   Genes: WP_029100715.1

6. FMNH2-dependent monooxygenase, EC 1.14.14.5
   Reduced FMN + Isethionic acid + O2 -> FMN + Glycolaldehyde + H+ + H2O + Sulfite  (cytosol)
   Genes: WP_029098845.1

7. FMNH2-dependent monooxygenase (methanesulfonate), EC 1.14.14.5
   Reduced FMN + Methanesulfonate + O2 -> Formaldehyde + FMN + H+ + H2O + Sulfite  (cytosol)
   Genes: WP_029098845.1

8. FMNH2-dependent monooxygenase (ethanesulfonate)
   Ethanesulfonate + Reduced FMN + O2 -> Acetaldehyde + FMN + H+ + H2O + Sulfite  (cytosol)
   Genes: WP_029098845.1

9. FMNH2-dependent monooxygenase (butanesulfonate), EC 1.14.14.5
   Butanesulfonate + Reduced FMN + O2 -> Butanal + FMN + H+ + H2O + Sulfite  (cytosol)
   Genes: WP_029098845.1

10. FMNH2-dependent monooxygenase (sulfoacetate)
   Reduced FMN + O2 + Sulfoacetate -> FMN + Glyoxylate + H+ + H2O + Sulfite  (cytosol)
   Genes: WP_029098845.1

11. Iron (II) transport via ABC system (periplasm)
   ATP [cytosol] + H2O [cytosol] + Fe2+ [periplasm] -> ADP [cytosol] + Fe2+ [cytosol] + H+ [cytosol] + Phosphate [cytosol]
   Genes: WP_029097434.1 or WP_029097466.1

12. Iron (+2) transport in via permease (no H+)
   Fe2+ [periplasm] -> Fe2+ [cytosol]
   Genes: WP_029100715.1

13. Ferroxidase, EC 1.16.3.1
   4 Fe2+ + 4 H+ + O2 -> 4 Fe3+ + 2 H2O  (periplasm)
   Genes: WP_081656547.1

14. Iron (III) transport via ABC system (periplasm to cytoplasm), EC 3.6.3.30
   ATP [cytosol] + H2O [cytosol] + Fe3+ [periplasm] -> ADP [cytosol] + Fe3+ [cytosol] + H+ [cytosol] + Phosphate [cytosol]
   Genes: WP_029098162.1 and WP_029098164.1 and WP_035288971.1

15. Potassium transport out via proton antiport (periplasm)
   Potassium [cytosol] + H+ [periplasm] -> H+ [cytosol] + Potassium [periplasm]
   Genes: WP_029100118.1

16. Magnesium (Mg+2) ABC transporter (ubtake, periplasm), EC 3.6.3.2
   ATP [cytosol] + H2O [cytosol] + Magnesium [periplasm] -> ADP [cytosol] + H+ [cytosol] + Magnesium [cytosol] + Phosphate [cytosol]
   Genes: WP_035290225.1

17. Molybdate transport via ABC system (periplasm), EC 3.6.3.29
   ATP [cytosol] + H2O [cytosol] + Molybdate [periplasm] -> ADP [cytosol] + H+ [cytosol] + Molybdate [cytosol] + Phosphate [cytosol]
   Genes: WP_029099686.1 and WP_029099687.1 and WP_029099688.1 and WP_029099689.1

18. Nitrious oxide transport (diffusion)
   Nitrous oxide [periplasm] <-> Nitrous oxide [cytosol]
   Genes: none (spontaneous)

19. Sodium transport out via proton antiport (cytoplasm to periplasm)
   Sodium [cytosol] + H+ [periplasm] -> H+ [cytosol] + Sodium [periplasm]
   Genes: WP_029100118.1

20. Ammonia reversible transport (periplasm)
   Ammonium [periplasm] <-> Ammonium [cytosol]
   Genes: none (spontaneous)

21. Nickle (Ni+2) transport out via proton antiport (periplasm)
   Nickel [cytosol] + H+ [periplasm] -> H+ [cytosol] + Nickel [periplasm]
   Genes: WP_029098127.1

22. O2 transport via diffusion (periplasm)
   O2 [periplasm] <-> O2 [cytosol]
   Genes: none (spontaneous)

23. Sulfate transport via ABC system (periplasm), EC 3.6.3.25
   ATP [cytosol] + H2O [cytosol] + Sulfate [periplasm] -> ADP [cytosol] + H+ [cytosol] + Phosphate [cytosol] + Sulfate [cytosol]
   Genes: WP_029099686.1 and WP_029099687.1 and WP_029099688.1 and WP_029099689.1

24. Thiosulfate transport via ABC system (periplasm), EC 3.6.3.25
   ATP [cytosol] + H2O [cytosol] + Thiosulfate [periplasm] -> ADP [cytosol] + H+ [cytosol] + Phosphate [cytosol] + Thiosulfate [cytosol]
   Genes: WP_029099686.1 and WP_029099687.1 and WP_029099688.1 and WP_029099689.1

25. Cadmium (Cd+2) transport out via proton antiport (periplasm)
   Cadmium [cytosol] + H+ [periplasm] -> H+ [cytosol] + Cadmium [periplasm]
   Genes: WP_029098127.1

26. Cadmium (+2) transport in via permease (no H+)
   Cadmium [periplasm] -> Cadmium [cytosol]
   Genes: WP_029100715.1

27. Cobalt (Co+2) transport out via proton antiport (periplasm)
   Co2+ [cytosol] + H+ [periplasm] -> H+ [cytosol] + Co2+ [periplasm]
   Genes: WP_029098127.1

28. Cobalt transport in via permease (no H+)
   Co2+ [periplasm] -> Co2+ [cytosol]
   Genes: WP_029100715.1

29. Manganese (Mn+2) transport out via proton antiport (periplasm)
   Mn2+ [cytosol] + H+ [periplasm] -> H+ [cytosol] + Mn2+ [periplasm]
   Genes: WP_029098127.1

30. Manganese transport in via permease (no H+)
   Mn2+ [periplasm] -> Mn2+ [cytosol]
   Genes: WP_029100715.1

31. Zinc (Zn+2) transport out via proton antiport (periplasm)
   Zinc [cytosol] + H+ [periplasm] -> H+ [cytosol] + Zinc [periplasm]
   Genes: WP_029098127.1

32. Zinc transport in via permease (no H+)
   Zinc [periplasm] -> Zinc [cytosol]
   Genes: WP_029100715.1

Subsystem: Inorganic Ion Transport and Metabolism